A KEGG organism pathway
Organism: Microbacterium invictum (Prokaryotes > Bacteria > Actinomycetota > Microbacterium)
Derived from the reference map by orthology, which does not show that the pathway is active here.

[Genes]
  T9R20_11990: uracil-DNA glycosylase [K03648; EC 3.2.2.27]
  T9R20_11585: A/G-specific adenine glycosylase [K03575; EC 3.2.2.31]
  T9R20_16515: DNA-3-methyladenine glycosylase [K03652; EC 3.2.2.21]
  T9R20_07405: DNA-formamidopyrimidine glycosylase family protein [K10563; EC 3.2.2.23, 4.2.99.18]
  mutM (T9R20_08290): bifunctional DNA-formamidopyrimidine glycosylase/DNA-(apurinic or apyrimidinic site) lyase [K10563; EC 3.2.2.23, 4.2.99.18]
  T9R20_12610: DNA-formamidopyrimidine glycosylase family protein [K10563; EC 3.2.2.23, 4.2.99.18]
  T9R20_02415: DNA-formamidopyrimidine glycosylase family protein [K05522; EC 3.2.2.-, 4.2.99.18]
  T9R20_08785: DNA-formamidopyrimidine glycosylase family protein [K05522; EC 3.2.2.-, 4.2.99.18]
  T9R20_09370: DNA-formamidopyrimidine glycosylase family protein [K05522; EC 3.2.2.-, 4.2.99.18]
  T9R20_12930: Ada metal-binding domain-containing protein [K13529; EC 3.2.2.21]
  T9R20_01170: DNA-3-methyladenine glycosylase I [K01246; EC 3.2.2.20]
  T9R20_10955: mismatch-specific DNA-glycosylase [K03649; EC 3.2.2.28]
  T9R20_12590: exodeoxyribonuclease III [K01142; EC 3.1.11.2]
  T9R20_16175: exodeoxyribonuclease III [K01142; EC 3.1.11.2]
  polA (T9R20_09425): DNA polymerase I [K02335; EC 2.7.7.7]
  ligA (T9R20_08635): NAD-dependent DNA ligase LigA [K01972; EC 6.5.1.2]

This pathway is Base excision repair - Microbacterium invictum.
KEGG pathway minv03410
Class: Genetic Information Processing > Replication and repair
